# Bacteroides hominis Tbg-394

Carbohydrate-active enzymes of this genome, by CAZy family (locus or protein name [GenBank protein]).
Taxonomy ID: 2763023
Lineage: cellular organisms; Bacteria; Pseudomonadati; FCB group; Bacteroidota/Chlorobiota group; Bacteroidota; Bacteroidia; Bacteroidales; Bacteroidaceae; Bacteroides
Glycoside Hydrolases (GH) in 141 proteins; GlycosylTransferases (GT) in 102 proteins; Polysaccharide Lyases (PL) in 2 proteins; Carbohydrate Esterases (CE) in 6 proteins; Carbohydrate-Binding Modules (CBM) in 26 proteins

GH2
  ACRASW_18725 [XUN14009.1]
  ACRASW_08840 [XUN16086.1]
  ACRASW_00275 [XUN14498.1]
  ACRASW_07415 [XUN15816.1]
  ACRASW_04655 [XUN15298.1]
  ACRASW_10790 [XUN12553.1]
  ACRASW_07395 [XUN15812.1]
  ACRASW_11195 [XUN12632.1]
  ACRASW_11180 (GalB) [XUN12629.1]
  ACRASW_06545 [XUN15649.1]
  ACRASW_04825 (Lacz4) [XUN15332.1]
  ACRASW_04675 [XUN15302.1]
  ACRASW_03585 [XUN15096.1]
  ACRASW_11155 [XUN12624.1]
  ACRASW_18000 [XUN13876.1]
  ACRASW_12570 [XUN16429.1]
  ACRASW_04100 [XUN15194.1]
GH2+CBM32
  ACRASW_05900 [XUN15528.1]
  ACRASW_11870 [XUN12753.1]
GH3
  ACRASW_02210 (BglX) [XUN14842.1]
  ACRASW_07000 [XUN15736.1]
  ACRASW_04880 (BglX) [XUN15343.1]
  ACRASW_05615 [XUN15478.1]
  ACRASW_06960 [XUN15728.1]
  ACRASW_07435 [XUN15820.1]
  ACRASW_05610 [XUN15477.1]
GH5
  ACRASW_06995 [XUN15735.1]
GH9+CEnc
  ACRASW_18755 [XUN14015.1]
GH13
  ACRASW_18305 [XUN13933.1]
  ACRASW_17705 [XUN16474.1]
  ACRASW_14245 [XUN13182.1]
GH16
  ACRASW_18145 [XUN13902.1]
  ACRASW_02485 [XUN14891.1]
  ACRASW_10415 [XUN12484.1]
  ACRASW_02055 [XUN14811.1]
GH18
  ACRASW_08955 [XUN16108.1]
  ACRASW_19830 [XUN14208.1]
GH20
  ACRASW_18050 [XUN13886.1]
  ACRASW_06565 [XUN15653.1]
  ACRASW_12680 [XUN12901.1]
  ACRASW_11140 [XUN12621.1]
  ACRASW_11160 [XUN12625.1]
  ACRASW_21050 [XUN14439.1]
  ACRASW_04830 [XUN15333.1]
  ACRASW_15750 [XUN13456.1]
  ACRASW_11170 [XUN12627.1]
  ACRASW_18020 [XUN13880.1]
  ACRASW_18005 [XUN13877.1]
  ACRASW_07875 [XUN15904.1]
GH23
  ACRASW_17640 [XUN13810.1]
  ACRASW_19610 [XUN14168.1]
GH23+CBM50
  ACRASW_06705 [XUN15679.1]
GH25
  ACRASW_17160 [XUN13719.1]
GH26
  ACRASW_06990 [XUN15734.1]
  ACRASW_07025 [XUN15741.1]
GH27
  ACRASW_02320 [XUN14862.1]
GH27+CBM35
  ACRASW_04430 [XUN15256.1]
GH29
  ACRASW_11100 [XUN16416.1]
  ACRASW_06540 [XUN15648.1]
  ACRASW_03580 [XUN15095.1]
  ACRASW_18920 [XUN14044.1]
  ACRASW_03190 [XUN15019.1]
  ACRASW_17995 [XUN13875.1]
  ACRASW_07210 [XUN15775.1]
  ACRASW_18700 [XUN14004.1]
  ACRASW_03180 [XUN15017.1]
  ACRASW_07180 [XUN15770.1]
  ACRASW_20675 [XUN14369.1]
GH31
  ACRASW_05540 [XUN15463.1]
  ACRASW_09270 [XUN16168.1]
GH31+CBM32
  ACRASW_08380 [XUN16002.1]
GH32
  ACRASW_03175 [XUN15016.1]
  ACRASW_18580 [XUN13980.1]
GH35
  ACRASW_00865 [XUN14607.1]
  ACRASW_05910 [XUN15530.1]
GH35+CBM32
  ACRASW_00270 [XUN14497.1]
GH36
  ACRASW_07175 [XUN15769.1]
  ACRASW_04455 [XUN15260.1]
GH38
  ACRASW_04685 [XUN15304.1]
GH43
  ACRASW_04645 [XUN15296.1]
  ACRASW_04710 [XUN15309.1]
  ACRASW_20550 [XUN14344.1]
  ACRASW_04750 [XUN15317.1]
  ACRASW_02190 [XUN14838.1]
  ACRASW_04670 [XUN15301.1]
  ACRASW_08645 [XUN16052.1]
GH43+CBM91
  ACRASW_05915 [XUN15531.1]
GH51
  ACRASW_04775 [XUN15322.1]
GH57
  ACRASW_07720 [XUN15875.1]
GH63
  ACRASW_11270 [XUN12647.1]
GH65
  ACRASW_18430 [XUN16482.1]
GH73
  ACRASW_13140 [XUN12982.1]
GH73+CBM50
  ACRASW_10000 [XUN16306.1]
GH76
  ACRASW_04720 [XUN15311.1]
  ACRASW_04650 [XUN15297.1]
GH84
  ACRASW_00895 [XUN14610.1]
GH88
  ACRASW_04840 [XUN15335.1]
GH89
  ACRASW_06220 [XUN15587.1]
GH92
  ACRASW_06650 [XUN15668.1]
  ACRASW_11255 [XUN12644.1]
  ACRASW_18885 [XUN14037.1]
  ACRASW_06510 [XUN15642.1]
  ACRASW_00220 [XUN14488.1]
  ACRASW_06665 [XUN15671.1]
  ACRASW_04735 [XUN15314.1]
  ACRASW_06645 [XUN15667.1]
  ACRASW_11175 [XUN12628.1]
GH95
  ACRASW_02765 [XUN14943.1]
  ACRASW_07410 [XUN15815.1]
  ACRASW_05885 [XUN15525.1]
  ACRASW_03355 [XUN15051.1]
GH97
  ACRASW_00720 [XUN14580.1]
  ACRASW_08440 [XUN16014.1]
  ACRASW_08930 [XUN16104.1]
  ACRASW_18685 (fragment) [XUN14001.1]
GH109
  ACRASW_07500 [XUN15833.1]
  ACRASW_07405 [XUN15814.1]
GH110
  ACRASW_02750 [XUN14940.1]
  ACRASW_07365 (GlaB) [XUN15806.1]
GH123
  ACRASW_01850 [XUN14775.1]
GH125
  ACRASW_04740 [XUN15315.1]
  ACRASW_11275 [XUN12648.1]
GH127
  ACRASW_02295 [XUN14857.1]
  ACRASW_04770 [XUN15321.1]
  ACRASW_02240 [XUN14846.1]
GH130
  ACRASW_08975 [XUN16112.1]
  ACRASW_07030 [XUN15742.1]
GH133
  ACRASW_07710 [XUN15873.1]
GH144
  ACRASW_04875 [XUN15342.1]
  ACRASW_02195 [XUN14839.1]
GH154
  ACRASW_04820 [XUN15331.1]
GH171
  ACRASW_05055 [XUN15374.1]
  ACRASW_05015 [XUN15366.1]
GH172
  ACRASW_03115 [XUN15004.1]
  ACRASW_01910 [XUN14786.1]
GH181
  ACRASW_17165 [XUN16468.1]
GT1
  ACRASW_17525 [XUN13787.1]
GT2
  ACRASW_04220 [XUN15216.1]
  ACRASW_19245 [XUN14101.1]
  ACRASW_15460 [XUN13401.1]
  ACRASW_17305 [XUN13746.1]
  ACRASW_04240 [XUN15220.1]
  ACRASW_12270 [XUN12827.1]
  ACRASW_16525 [XUN13599.1]
  ACRASW_10240 [XUN16353.1]
  ACRASW_15430 [XUN16455.1]
  ACRASW_12265 [XUN12826.1]
  ACRASW_12275 [XUN12828.1]
  ACRASW_12230 [XUN12819.1]
  ACRASW_08185 [XUN15964.1]
  ACRASW_00355 [XUN14513.1]
  ACRASW_09690 [XUN16249.1]
  ACRASW_12235 [XUN12820.1]
  ACRASW_00990 [XUN14627.1]
  ACRASW_06905 [XUN15717.1]
  ACRASW_04215 [XUN15215.1]
  ACRASW_08220 [XUN15971.1]
  ACRASW_19010 [XUN14062.1]
  ACRASW_00050 [XUN14455.1]
  ACRASW_05035 [XUN15370.1]
  ACRASW_19990 [XUN14238.1]
  ACRASW_06885 [XUN15713.1]
  ACRASW_06870 [XUN15710.1]
  ACRASW_11495 [XUN12685.1]
  ACRASW_05280 [XUN15417.1]
  ACRASW_16530 [XUN13600.1]
  ACRASW_04250 [XUN15222.1]
  ACRASW_17765 [XUN13833.1]
  ACRASW_03450 [XUN15069.1]
  ACRASW_19980 [XUN14236.1]
  ACRASW_00365 [XUN14515.1]
  ACRASW_20060 [XUN14250.1]
  ACRASW_03000 [XUN16372.1]
GT3
  ACRASW_16205 [XUN13543.1]
GT4
  ACRASW_15435 [XUN13396.1]
  ACRASW_02965 [XUN14982.1]
  ACRASW_10265 [XUN12454.1]
  ACRASW_02395 [XUN14876.1]
  ACRASW_16540 [XUN13602.1]
  ACRASW_02995 [XUN14988.1]
  ACRASW_09720 [XUN16255.1]
  ACRASW_08205 [XUN15968.1]
  ACRASW_11510 [XUN12688.1]
  ACRASW_06900 [XUN15716.1]
  ACRASW_03480 [XUN15075.1]
  ACRASW_02975 [XUN14984.1]
  ACRASW_11535 [XUN12693.1]
  ACRASW_08215 [XUN15970.1]
  ACRASW_07715 [XUN15874.1]
  ACRASW_17730 [XUN13826.1]
  ACRASW_02520 (fragment) [XUN14898.1]
  ACRASW_02375 [XUN14872.1]
  ACRASW_15445 [XUN13398.1]
  ACRASW_18875 [XUN14035.1]
  ACRASW_12245 [XUN12822.1]
  ACRASW_02525 (fragment) [XUN14899.1]
  ACRASW_01005 [XUN14630.1]
  ACRASW_04245 [XUN15221.1]
  ACRASW_17735 [XUN13827.1]
  ACRASW_12250 [XUN12823.1]
  ACRASW_09710 [XUN16253.1]
  ACRASW_20065 [XUN14251.1]
  ACRASW_09735 [XUN16258.1]
GT5
  ACRASW_07730 (fragment) [XUN15877.1]
GT8
  ACRASW_16475 [XUN13590.1]
  ACRASW_04235 [XUN15219.1]
  ACRASW_02380 [XUN14873.1]
GT10
  ACRASW_00980 [XUN14625.1]
GT11
  ACRASW_04225 [XUN15217.1]
GT19
  ACRASW_06730 (LpxB) [XUN15684.1]
GT26
  ACRASW_16545 [XUN13603.1]
GT28
  ACRASW_04540 (MurG) [XUN15276.1]
GT30
  ACRASW_01830 [XUN14771.1]
GT32
  ACRASW_16515 [XUN13597.1]
  ACRASW_20000 (fragment) [XUN16503.1]
GT35
  ACRASW_16200 [XUN13542.1]
GT51
  ACRASW_11925 (MtgA) [XUN12764.1]
  ACRASW_05530 [XUN15462.1]
  ACRASW_09350 (PbpC) [XUN16184.1]
GT74
  ACRASW_11480 [XUN12682.1]
GT101
  ACRASW_12240 [XUN12821.1]
GT119
  ACRASW_04545 [XUN15277.1]
  ACRASW_01240 (RodA) [XUN14670.1]
GT121
  ACRASW_17405 [XUN13766.1]
GT122
  ACRASW_11505 [XUN12687.1]
  ACRASW_19995 [XUN14239.1]
GT130
  ACRASW_10245 [XUN16354.1]
GTnc
  ACRASW_06270 [XUN15597.1]
  ACRASW_11515 [XUN12689.1]
  ACRASW_15455 [XUN13400.1]
  ACRASW_02970 [XUN14983.1]
  ACRASW_10440 [XUN12489.1]
  ACRASW_19985 [XUN14237.1]
  ACRASW_15900 [XUN13486.1]
  ACRASW_06265 [XUN15596.1]
  ACRASW_03485 [XUN15076.1]
  ACRASW_00985 [XUN14626.1]
  ACRASW_16505 [XUN13595.1]
PL8
  ACRASW_10420 [XUN12485.1]
PL33
  ACRASW_04845 [XUN15336.1]
CE4
  ACRASW_03800 [XUN15136.1]
CE9
  ACRASW_16275 (NagA) [XUN13552.1]
  ACRASW_17250 (NagA) [XUN13735.1]
CE11
  ACRASW_07285 [XUN15790.1]
CE20
  ACRASW_11150 [XUN12623.1]
CBM6
  ACRASW_06985 [XUN15733.1]
CBM20+CBM20+GH77
  ACRASW_00020 [XUN14449.1]
CBM32
  ACRASW_17175 [XUN13721.1]
  ACRASW_20620 [XUN14358.1]
  ACRASW_06535 [XUN15647.1]
CBM48+GH13
  ACRASW_14240 [XUN13181.1]
  ACRASW_18075 (fragment) [XUN13890.1]
CBM50
  ACRASW_14845 [XUN13290.1]
  ACRASW_00565 [XUN14554.1]
CBM50+CBM50+CBM50
  ACRASW_15645 [XUN13437.1]
CBM62
  ACRASW_03680 [XUN15113.1]
CBM93+GH33
  neuraminidase [XUN12620.1]
CBM98+CBM48+GH13
  ACRASW_18355 [XUN13943.1]
CBMnc
  ACRASW_17180 [XUN13722.1]
  neuraminidase [XUN14569.1]
  ACRASW_05210 [XUN15404.1]
  ACRASW_17440 [XUN16471.1]